One subsystem of EMBL GEMs Photobacterium jeanii R 40508, a genome-scale metabolic model of Photobacterium jeanii R 40508: 14 reactions and 1 gene.
The model file names no subsystems; reactions are grouped by the subsystem or pathway that their identifiers have in BiGG, VMH, KEGG or MetaCyc, so a group may be only a fragment of its pathway.

1. DPHAPC100
   CoA + C10:0-Medium-chain length Polyhydroxyalkanoate. → (R)-Hydroxydecanoyl-CoA + Medium-chain length Polyhydroxyalkanoate growing.  (cytosol)

2. PHAPC100
   (R)-Hydroxydecanoyl-CoA + Medium-chain length Polyhydroxyalkanoate growing. → CoA + C10:0-Medium-chain length Polyhydroxyalkanoate.  (cytosol)
   Genes: WP_068335591.1

3. PHAPC120
   (R)-3-Hydroxydodecanoyl-CoA + Medium-chain length Polyhydroxyalkanoate growing. → CoA + C12:0-Medium-chain length Polyhydroxyalkanoate.  (cytosol)
   Genes: WP_068335591.1

4. DPHAPC120
   CoA + C12:0-Medium-chain length Polyhydroxyalkanoate. → (R)-3-Hydroxydodecanoyl-CoA + Medium-chain length Polyhydroxyalkanoate growing.  (cytosol)

5. PHAPC121
   (R)-Hydroxydodecanoyl-5-en-CoA + Medium-chain length Polyhydroxyalkanoate growing. → CoA + C12:1-Medium-chain length Polyhydroxyalkanoate.  (cytosol)
   Genes: WP_068335591.1

6. DPHAPC121
   CoA + C12:1-Medium-chain length Polyhydroxyalkanoate. → (R)-Hydroxydodecanoyl-5-en-CoA + Medium-chain length Polyhydroxyalkanoate growing.  (cytosol)

7. PHAPC140
   (R)-3-hydroxytetradecanoyl-coa + Medium-chain length Polyhydroxyalkanoate growing. → CoA + C14:0-Medium-chain length Polyhydroxyalkanoate.  (cytosol)
   Genes: WP_068335591.1

8. DPHAPC140
   CoA + C14:0-Medium-chain length Polyhydroxyalkanoate. → (R)-3-hydroxytetradecanoyl-coa + Medium-chain length Polyhydroxyalkanoate growing.  (cytosol)

9. PHAPC141
   (R)-3-hydroxy-cis-myristol-7-eoyl-CoA + Medium-chain length Polyhydroxyalkanoate growing. → CoA + C14:1-Medium-chain length Polyhydroxyalkanoate.  (cytosol)
   Genes: WP_068335591.1

10. DPHAPC141
   CoA + C14:1-Medium-chain length Polyhydroxyalkanoate. → (R)-3-hydroxy-cis-myristol-7-eoyl-CoA + Medium-chain length Polyhydroxyalkanoate growing.  (cytosol)

11. PHAPC60
   (R)-Hydroxyhexanoyl-CoA + Medium-chain length Polyhydroxyalkanoate growing. → CoA + C6:0-Medium-chain length Polyhydroxyalkanoate  (cytosol)
   Genes: WP_068335591.1

12. DPHAPC60
   CoA + C6:0-Medium-chain length Polyhydroxyalkanoate → (R)-Hydroxyhexanoyl-CoA + Medium-chain length Polyhydroxyalkanoate growing.  (cytosol)

13. PHAPC80
   (R)-Hydroxyoctanoyl-CoA + Medium-chain length Polyhydroxyalkanoate growing. → CoA + C8:0-Medium-chain length Polyhydroxyalkanoate.  (cytosol)
   Genes: WP_068335591.1

14. DPHAPC80
   CoA + C8:0-Medium-chain length Polyhydroxyalkanoate. → (R)-Hydroxyoctanoyl-CoA + Medium-chain length Polyhydroxyalkanoate growing.  (cytosol)

Subsystem: PHAs Metabolism